Pathway: Glycine, serine and threonine metabolism - Streptomyces peucetius subsp. caesius
KEGG pathway speu00260
Organism: Streptomyces peucetius subsp. caesius (Prokaryotes > Bacteria > Actinomycetota > Streptomyces)
Derived from the reference map by orthology, which does not show that the pathway is active here.
Class: Metabolism > Amino acid metabolism

Threonine biosynthesis, aspartate => homoserine => threonine (module M00018, complete in this genome)
Step 1: L-Aspartate => 4-Phospho-L-aspartate. ATP + L-Aspartate <=> ADP + 4-Phospho-L-aspartate (R00480, EC 2.7.2.4). Catalysed by aspartate kinase: CGZ69_19330.
Step 2: 4-Phospho-L-aspartate => L-Aspartate 4-semialdehyde. L-Aspartate 4-semialdehyde + Orthophosphate + NADP+ <=> 4-Phospho-L-aspartate + NADPH + H+ (R02291, EC 1.2.1.11). Catalysed by aspartate-semialdehyde dehydrogenase: CGZ69_12075, CGZ69_19335.
Step 3: L-Aspartate 4-semialdehyde <=> L-Homoserine. L-Homoserine + NAD+ <=> L-Aspartate 4-semialdehyde + NADH + H+ (R01773, EC 1.1.1.3). Catalysed by homoserine dehydrogenase: CGZ69_24625. Alternatively: L-Homoserine + NADP+ <=> L-Aspartate 4-semialdehyde + NADPH + H+ (R01775, EC 1.1.1.3). Catalysed by homoserine dehydrogenase: CGZ69_24625.
Step 4: L-Homoserine => O-Phospho-L-homoserine. ATP + L-Homoserine <=> ADP + O-Phospho-L-homoserine (R01771, EC 2.7.1.39). Catalysed by homoserine kinase: CGZ69_24635.
Step 5: O-Phospho-L-homoserine => L-Threonine. O-Phospho-L-homoserine + H2O <=> L-Threonine + Orthophosphate (R01466, EC 4.2.3.1). Catalysed by threonine synthase: CGZ69_16200, CGZ69_22960, CGZ69_24630.

Ectoine biosynthesis, aspartate => ectoine (module M00033, complete in this genome)
Step 1: L-Aspartate => 4-Phospho-L-aspartate. Reaction R00480 (CGZ69_19330), as in step 1 of module M00018.
Step 2: 4-Phospho-L-aspartate => L-Aspartate 4-semialdehyde. Reaction R02291 (CGZ69_12075, CGZ69_19335), as in step 2 of module M00018.
Step 3: L-Aspartate 4-semialdehyde => L-2,4-Diaminobutanoate. L-Glutamate + L-Aspartate 4-semialdehyde <=> 2-Oxoglutarate + L-2,4-Diaminobutanoate (R06977, EC 2.6.1.76). Catalysed by diaminobutyrate-2-oxoglutarate transaminase: ectB (CGZ69_07995), CGZ69_27215.
Step 4: L-2,4-Diaminobutanoate => N(gamma)-Acetyldiaminobutyrate. L-2,4-Diaminobutanoate + Acetyl-CoA <=> N(gamma)-Acetyldiaminobutyrate + CoA (R06978, EC 2.3.1.178). Catalysed by L-2,4-diaminobutyric acid acetyltransferase: ectA (CGZ69_07990).
Step 5: N(gamma)-Acetyldiaminobutyrate => Ectoine. N(gamma)-Acetyldiaminobutyrate <=> H2O + Ectoine (R06979, EC 4.2.1.108). Catalysed by L-ectoine synthase: ectC (CGZ69_08000).

Betaine biosynthesis, choline => betaine (module M00555, complete in this genome)
Step 1: Choline => Betaine aldehyde. Choline + Oxygen <=> Betaine aldehyde + Hydrogen peroxide (R01022, EC 1.1.3.17). Catalysed by choline oxidase: CGZ69_03610.
Step 2: Betaine aldehyde => Betaine. Betaine aldehyde + NAD+ + H2O <=> Betaine + NADH + 2 H+ (R02565, EC 1.2.1.8). Catalysed by betaine-aldehyde dehydrogenase: CGZ69_03620, CGZ69_21680, CGZ69_26335, CGZ69_26370. Alternatively: Betaine aldehyde + NADP+ + H2O <=> Betaine + NADPH + 2 H+ (R02566, EC 1.2.1.8). Catalysed by betaine-aldehyde dehydrogenase: CGZ69_03620, CGZ69_21680, CGZ69_26335, CGZ69_26370. Alternatively: Betaine aldehyde + Oxygen + H2O <=> Betaine + Hydrogen peroxide (R08211, EC 1.1.3.17). Catalysed by choline oxidase: CGZ69_03610.

Serine biosynthesis, glycerate-3P => serine (module M00020, complete in this genome)
Step 1: 3-Phospho-D-glycerate <=> 3-Phosphonooxypyruvate. 3-Phospho-D-glycerate + NAD+ <=> 3-Phosphonooxypyruvate + NADH + H+ (R01513, EC 1.1.1.95). Catalysed by D-3-phosphoglycerate dehydrogenase / 2-oxoglutarate reductase: CGZ69_10230, CGZ69_25590.
Step 2: 3-Phosphonooxypyruvate <=> O-Phospho-L-serine. O-Phospho-L-serine + 2-Oxoglutarate <=> 3-Phosphonooxypyruvate + L-Glutamate (R04173, EC 2.6.1.52). Catalysed by phosphoserine aminotransferase: CGZ69_15775.
Step 3: O-Phospho-L-serine => L-Serine. O-Phospho-L-serine + H2O <=> L-Serine + Orthophosphate (R00582, EC 3.1.3.3). Catalysed by phosphoserine phosphatase: serB (CGZ69_07725), CGZ69_17745.

Glycine cleavage system (module M00621, complete in this genome)
Step 1: Glycine + Lipoylprotein <=> [Protein]-S8-aminomethyldihydrolipoyllysine + CO2 (R03425, EC 1.4.4.2). Catalysed by glycine cleavage system P protein (glycine dehydrogenase): gcvP (CGZ69_05330).
Step 2: [Protein]-S8-aminomethyldihydrolipoyllysine + Tetrahydrofolate <=> Dihydrolipoylprotein + 5,10-Methylenetetrahydrofolate + Ammonia (R04125, EC 2.1.2.10). Catalysed by glycine cleavage system T protein (aminomethyltransferase): gcvT (CGZ69_25350).
Step 3: Dihydrolipoylprotein => Lipoylprotein. Dihydrolipoylprotein + NAD+ <=> Lipoylprotein + NADH + H+ (R03815, EC 1.8.1.4). Catalysed by dihydrolipoyl dehydrogenase: lpdA (CGZ69_09445), lpdA (CGZ69_32300).
Step 4: From the substrate of step 2: Glycine + Tetrahydrofolate => Ammonia + 5,10-Methylenetetrahydrofolate. Glycine + Tetrahydrofolate + NAD+ <=> 5,10-Methylenetetrahydrofolate + Ammonia + CO2 + NADH + H+ (R01221, EC 1.4.1.27). Catalysed by glycine cleavage system P protein (glycine dehydrogenase): gcvP; dihydrolipoyl dehydrogenase: lpdA; glycine cleavage system T protein (aminomethyltransferase): gcvT; glycine cleavage system H protein: gcvH (CGZ69_25345).

Cysteine biosynthesis, homocysteine + serine => cysteine (module M00338, complete in this genome)
Step 1: L-Serine + L-Homocysteine => L-Cystathionine. L-Serine + L-Homocysteine <=> L-Cystathionine + H2O (R01290, EC 4.2.1.22). Catalysed by cystathionine beta-synthase: CGZ69_13955.
Step 2: L-Cystathionine <=> L-Cysteine. L-Cystathionine + H2O <=> L-Cysteine + Ammonia + 2-Oxobutanoate (R01001, EC 4.4.1.1). Catalysed by cystathionine gamma-lyase: CGZ69_17730.

Further reactions
* Glycine <=> L-Serine. 5,10-Methylenetetrahydrofolate + Glycine + H2O <=> Tetrahydrofolate + L-Serine (R00945, EC 2.1.2.1). Catalysed by glycine hydroxymethyltransferase: glyA (CGZ69_21730), CGZ69_24675, CGZ69_25340.
* L-Serine => Pyruvate. L-Serine <=> Pyruvate + Ammonia (R00220, EC 4.3.1.17, 4.3.1.19). Catalysed by L-serine dehydratase: CGZ69_25335; threonine dehydratase: CGZ69_22350.
* Ectoine => 5-Hydroxyectoine. Ectoine + 2-Oxoglutarate + Oxygen <=> 5-Hydroxyectoine + Succinate + CO2 (R08050, EC 1.14.11.55). Catalysed by ectoine hydroxylase: thpD (CGZ69_08005).
* L-Threonine <=> Glycine. L-Threonine <=> Glycine + Acetaldehyde (R00751, EC 4.1.2.48). Catalysed by threonine aldolase: CGZ69_04240.
* Glycine => Glyoxylate. Glycine + H2O + Oxygen <=> Glyoxylate + Ammonia + Hydrogen peroxide (R00366, EC 1.4.3.3). Catalysed by D-amino-acid oxidase: CGZ69_29245, CGZ69_31770.
* Glycine <=> L-2-Amino-3-oxobutanoic acid. Acetyl-CoA + Glycine <=> CoA + L-2-Amino-3-oxobutanoic acid (R00371, EC 2.3.1.29). Catalysed by glycine C-acetyltransferase: CGZ69_33400.
* Glycine => Guanidinoacetate. L-Arginine + Glycine <=> L-Ornithine + Guanidinoacetate (R00565, EC 2.1.4.1). Catalysed by glycine amidinotransferase: CGZ69_01885.
* Glycine <=> L-Allothreonine. L-Allothreonine <=> Glycine + Acetaldehyde (R06171, EC 4.1.2.48). Catalysed by threonine aldolase: CGZ69_04240.
* L-Threonine => 2-Oxobutanoate. L-Threonine <=> 2-Oxobutanoate + Ammonia (R00996, EC 4.3.1.19). Catalysed by threonine dehydratase: CGZ69_22350.
* L-Threonine => L-2-Amino-3-oxobutanoic acid. L-Threonine + NAD+ <=> L-2-Amino-3-oxobutanoic acid + NADH + H+ (R01465, EC 1.1.1.103). Catalysed by threonine 3-dehydrogenase: CGZ69_33395.
* L-Serine <=> D-Serine (R00589, EC 5.1.1.10). Catalysed by amino-acid racemase: CGZ69_13875.
* L-Serine => L-Cysteine. L-Serine + Hydrogen sulfide <=> L-Cysteine + H2O (R00891, EC 4.2.1.22). Catalysed by cystathionine beta-synthase: CGZ69_13955.
* L-Serine => Phosphatidylserine. CDP-diacylglycerol + L-Serine <=> CMP + Phosphatidylserine (R01800, EC 2.7.8.8). Catalysed by CDP-diacylglycerol---serine O-phosphatidyltransferase: pssA (CGZ69_30550).
* L-Serine => L-Tryptophan. L-Serine + Indoleglycerol phosphate <=> L-Tryptophan + D-Glyceraldehyde 3-phosphate + H2O (R02722, EC 4.2.1.20). Catalysed by tryptophan synthase alpha chain: CGZ69_08740.
* D-Glycerate => 2-Phospho-D-glycerate. D-Glycerate + ATP <=> 2-Phospho-D-glycerate + ADP (R08572, EC 2.7.1.165). Catalysed by glycerate 2-kinase: CGZ69_30480.
* 2-Phospho-D-glycerate <=> 3-Phospho-D-glycerate (R01518, EC 5.4.2.11). Catalysed by 2,3-bisphosphoglycerate-dependent phosphoglycerate mutase: CGZ69_16425.

Modules complete in this genome
* Serine biosynthesis, glycerate-3P => serine (M00020)
* Ectoine biosynthesis, aspartate => ectoine (M00033)
* Cysteine biosynthesis, homocysteine + serine => cysteine (M00338)
* Threonine biosynthesis, aspartate => homoserine => threonine (M00018)
* Betaine biosynthesis, choline => betaine (M00555)
* Glycine cleavage system (M00621)
